A KEGG organism pathway
Organism: Fusobacterium varium (Prokaryotes > Bacteria > Fusobacteriota > Fusobacterium)
Genes are placed on KEGG's reference pathway by orthology. The organism may not use every step.

Interactions and regulation (reference wiring, genes placed by orthology)
- Key: -> activation, -| inhibition, => induced expression, =| repressed expression, --- binding, -+- dissociation, ..> indirect effect, -/- lost interaction, ... state change.
- ptsI/FV113G1_04020 [ptsI] -> ptsH/FV113G1_04030 [ptsH] (phosphorylation)
- ptsH/FV113G1_04030 [ptsH] -> FV113G1_13590 [crr]; FV113G1_19120 [nagE]; the complex of FV113G1_03950 [malX]/FV113G1_05210 [malX]/FV113G1_05830 [malX] + FV113G1_13590 [crr]; FV113G1_31170 [bglF]; the complex of FV113G1_00370 [celB] + FV113G1_00380 [celA] + FV113G1_00350 [celC]; FV113G1_08500 [manXa]; the complex of FV113G1_16360 [gatB] + FV113G1_16370 [gatC] + FV113G1_16350 [gatA]; the complex of FV113G1_02310 [ulaA] + FV113G1_02290 [ulaC] + FV113G1_02300 [ulaB]; the complex of FV113G1_08530 [gfrD] + FV113G1_08520 [gfrC] + FV113G1_08510 [gfrB]; FV113G1_16190 [ptsG]/FV113G1_29840 [ptsG] (phosphorylation)
- FV113G1_13590 [crr] is linked to D-Glucose 6-phosphate (relation type not given)
- FV113G1_08500 [manXa] is linked to D-Mannose 6-phosphate (relation type not given)
- FV113G1_16190 [ptsG]/FV113G1_29840 [ptsG] is linked to D-Glucose 6-phosphate (relation type not given)
- FV113G1_19120 [nagE] is linked to N-Acetyl-D-glucosamine 6-phosphate (relation type not given)
- The complex of FV113G1_03950 [malX]/FV113G1_05210 [malX]/FV113G1_05830 [malX] + FV113G1_13590 [crr] is linked to Maltose 6'-phosphate/D-Glucose 6-phosphate (relation type not given)
- The complex of FV113G1_08530 [gfrD] + FV113G1_08520 [gfrC] + FV113G1_08510 [gfrB] is linked to Fructoselysine 6-phosphate/Glucoselysine-6-phosphate (relation type not given)
- FV113G1_31170 [bglF] is linked to Arbutin 6-phosphate/Salicin 6-phosphate (relation type not given)
- FV113G1_13590 [crr] is linked to Arbutin 6-phosphate/Salicin 6-phosphate/6-Phospho-beta-D-glucosyl-(1,4)-D-glucose (relation type not given)
- FV113G1_13590 [crr] is linked to N-Acetylmuramic acid 6-phosphate (relation type not given)
- FV113G1_13590 [crr] is linked to alpha,alpha'-Trehalose 6-phosphate (relation type not given)
- The complex of FV113G1_16360 [gatB] + FV113G1_16370 [gatC] + FV113G1_16350 [gatA] is linked to Galactitol 1-phosphate (relation type not given)
- The complex of FV113G1_02310 [ulaA] + FV113G1_02290 [ulaC] + FV113G1_02300 [ulaB] is linked to L-Ascorbate 6-phosphate (relation type not given)
- The complex of FV113G1_00370 [celB] + FV113G1_00380 [celA] + FV113G1_00350 [celC] is linked to N,N'-Diacetylchitobiose 6'-phosphate/6-Phospho-beta-D-glucosyl-(1,4)-D-glucose (relation type not given)
- ptsH/FV113G1_04030 [ptsH] -> FV113G1_20510 [fruA]/FV113G1_08760 [fruB] (phosphorylation)
- D-Glucose is linked to FV113G1_13590 [crr] (relation type not given)
- D-Mannose is linked to FV113G1_08500 [manXa] (relation type not given)
- FV113G1_20520 [fruK] is linked to beta-D-Fructose 1,6-bisphosphate (relation type not given)
- N-Acetyl-D-glucosamine is linked to FV113G1_19120 [nagE] (relation type not given)
- Maltose/D-Glucose is linked to the complex of FV113G1_03950 [malX]/FV113G1_05210 [malX]/FV113G1_05830 [malX] + FV113G1_13590 [crr] (relation type not given)
- D-Glucose/D-Glucoside is linked to FV113G1_16190 [ptsG]/FV113G1_29840 [ptsG] (relation type not given)
- Fructoselysine/Glucoselysine is linked to the complex of FV113G1_08530 [gfrD] + FV113G1_08520 [gfrC] + FV113G1_08510 [gfrB] (relation type not given)
- Arbutin/Salicin is linked to FV113G1_31170 [bglF] (relation type not given)
- Arbutin/Salicin/Cellobiose is linked to FV113G1_13590 [crr] (relation type not given)
- Nitrogen is linked to FV113G1_22880 [ptsN]/FV113G1_27680 [ptsN]/FV113G1_05000 [ptsN] (relation type not given)
- alpha,alpha-Trehalose is linked to FV113G1_13590 [crr] (relation type not given)
- N-Acetylmuramate is linked to FV113G1_13590 [crr] (relation type not given)
- Galactitol is linked to the complex of FV113G1_16360 [gatB] + FV113G1_16370 [gatC] + FV113G1_16350 [gatA] (relation type not given)
- Ascorbate is linked to the complex of FV113G1_02310 [ulaA] + FV113G1_02290 [ulaC] + FV113G1_02300 [ulaB] (relation type not given)
- Cellobiose/Chitobiose is linked to the complex of FV113G1_00370 [celB] + FV113G1_00380 [celA] + FV113G1_00350 [celC] (relation type not given)

Genes
- FV113G1_04020: phosphoenolpyruvate-protein kinase [K08483; EC 2.7.3.9]
- ptsI (FV113G1_10770): phosphoenolpyruvate-protein phosphotransferase [K08483; EC 2.7.3.9]
- ptsH (FV113G1_10760): phosphocarrier protein HPr [K02784]
- FV113G1_04030: phosphotransferase system, HPr-related protein [K02784]
- FV113G1_16190: PTS sugar transporter subunit IIB [K20118; EC 2.7.1.199]
- FV113G1_29840: PTS sugar transporter subunit IICB [K20118; EC 2.7.1.199]
- FV113G1_13590: PTS glucose transporter subunit IIA [K02777; EC 2.7.1.-]
- FV113G1_19120: PTS sugar transporter subunit IIB [K02804; EC 2.7.1.193]
- FV113G1_03950: putative glucose-specific IIBC component [K02791; EC 2.7.1.199, 2.7.1.208]
- FV113G1_05210: putative PTS system, maltose and glucose-specific IIBC component [K02791; EC 2.7.1.199, 2.7.1.208]
- FV113G1_05830: PTS sugar transporter subunit IIB [K02791; EC 2.7.1.199, 2.7.1.208]
- FV113G1_31170: PTS beta-glucoside transporter subunit IIABC [K02757; EC 2.7.1.-]
- FV113G1_00350: putative PTS system cellobiose-specific IIA subunit [K02759; EC 2.7.1.196, 2.7.1.205]
- FV113G1_00380: putative PTS system cellobiose-specific IIB component [K02760; EC 2.7.1.196, 2.7.1.205]
- FV113G1_00370: putative PTS system lactose/cellobiose family IIC subunit [K02761]
- FV113G1_08500: PTS system mannose-specific EIIAB component [K02793; EC 2.7.1.191]
- FV113G1_08510: putative phosphotransferase enzyme IIB component [K19507; EC 2.7.1.-]
- FV113G1_08520: N-acetylgalactosamine permease IIC component [K19508]
- FV113G1_08530: mannose permease IID component [K19509]
- FV113G1_16350: PTS sugar transporter subunit IIA [K02773; EC 2.7.1.200]
- FV113G1_16360: PTS sugar transporter subunit IIB [K02774; EC 2.7.1.200]
- FV113G1_16370: PTS sugar transporter subunit IIC [K02775]
- FV113G1_02290: putative PTS system, IIA subunit [K02821; EC 2.7.1.194]
- FV113G1_02300: putative PTS system, IIB subunit [K02822; EC 2.7.1.194]
- FV113G1_02310: putative PTS system, IIC subunit [K03475]
- FV113G1_20510: putative PTS sugar transporter subunit IIC [K02770; EC 2.7.1.202]
- FV113G1_08760: PTS sugar transporter subunit IIA [K02768; EC 2.7.1.202]
- FV113G1_20520: 1-phosphofructokinase [K00882; EC 2.7.1.56]
- FV113G1_22880: putative PTS sugar transporter [K02806; EC 2.7.1.-]
- FV113G1_27680: putative PTS sugar transporter [K02806; EC 2.7.1.-]
- FV113G1_05000: putative PTS sugar transporter [K02806; EC 2.7.1.-]

The pathway described above: Phosphotransferase system (PTS) - Fusobacterium varium
KEGG pathway fva02060
Class: Environmental Information Processing > Membrane transport
